# Methane metabolism - Mesoplasma entomophilum
KEGG pathway ment00680
Organism: Mesoplasma entomophilum (Prokaryotes > Bacteria > Mycoplasmatota > Mesoplasma)
The steps and any description are KEGG's general ones. This genome's genes are matched to them by orthology.
Only part of this genome's gene assignments is listed here.
Class: Metabolism > Energy metabolism

Methane is metabolized principally by methanotrophs and methanogens in the global carbon cycle. Methanotrophs consume methane as the only source of carbon, while methanogens produce methane as a metabolic byproduct. Methylotrophs, which are microorganisms that can obtain energy for growth by oxidizing one-carbon compounds, such as methanol and methane, are situated between methanotrophs and methanogens. Methanogens can obtain energy for growth by converting a limited number of substrates to methane under anaerobic conditions. Three types of methanogenic pathways are known: CO2 to methane, methanol to methane, and acetate to methane. Methanogens use 2-mercaptoethanesulfonate (CoM; coenzyme M) as the terminal methyl carrier in methanogenesis and have four enzymes for CoM biosynthesis. Coenzyme B-Coenzyme M heterodisulfide reductase (Hdr), requiring for the final reaction steps of methanogenic pathway, is divided into two types: cytoplasmic HdrABC in most methanogens and membrane-bound HdrED in Methanosarcina species. In methanotrophs and methyltrophs methane is oxidized to form formaldehyde, which is at the diverging point for further oxidation to CO2 for energy source and assimilation for biosynthesis. There are three pathways that convert formaldehyde to C2 or C3 compounds: serine pathway, ribulose monophosphate pathway, and xylulose monophosphate pathway. The first two pathways are found in prokaryotes and the third is found in yeast. As a special case of methylotrophs, various amines can be used as carbon sources in trimethylamine metabolism.

## Formaldehyde assimilation, ribulose monophosphate pathway (module M00345, partly present)
1. D-Ribulose 5-phosphate + Formaldehyde => D-arabino-Hex-3-ulose 6-phosphate. Reaction R05338.
2. D-arabino-Hex-3-ulose 6-phosphate => D-Fructose 6-phosphate. Reaction R05339.
3. D-Fructose 6-phosphate => D-Fructose 1,6-bisphosphate. ATP + D-Fructose 6-phosphate <=> ADP + D-Fructose 1,6-bisphosphate (R00756, EC 2.7.1.11). Catalysed by 6-phosphofructokinase 1: pfkA (CS528_00935).
4. D-Fructose 1,6-bisphosphate <=> D-Glyceraldehyde 3-phosphate. D-Fructose 1,6-bisphosphate <=> Glycerone phosphate + D-Glyceraldehyde 3-phosphate (R01068, EC 4.1.2.13). Catalysed by fructose-bisphosphate aldolase, class II: fba (CS528_03585).

## Further reactions
Glycine => L-Serine. 5,10-Methylenetetrahydrofolate + Glycine + H2O <=> Tetrahydrofolate + L-Serine (R00945, EC 2.1.2.1). Catalysed by glycine hydroxymethyltransferase: glyA (CS528_00545).
Acetyl phosphate <=> Acetyl-CoA. Acetyl-CoA + Orthophosphate <=> CoA + Acetyl phosphate (R00230, EC 2.3.1.8). Catalysed by phosphate acetyltransferase: pta (CS528_00215).
L-Serine => 5,10-Methylenetetrahydromethanopterin. L-Serine + 5,6,7,8-Tetrahydromethanopterin <=> 5,10-Methylenetetrahydromethanopterin + Glycine + H2O (R09099, EC 2.1.2.1). Catalysed by glycine hydroxymethyltransferase: glyA.
